A KEGG organism pathway
Organism: Dolosigranulum pigrum (Prokaryotes > Bacteria > Bacilli > Dolosigranulum)
The steps and any description are KEGG's general ones. This genome's genes are matched to them by orthology.

Reactions
- Nicotinate D-ribonucleotide <=> Deamino-NAD+. ATP + Nicotinate D-ribonucleotide <=> Diphosphate + Deamino-NAD+ (R03005, EC 2.7.7.18). Catalysed by nicotinate-nucleotide adenylyltransferase: FNV33_06425.
- Deamino-NAD+ => NAD+. ATP + Deamino-NAD+ + Ammonia <=> AMP + Diphosphate + NAD+ (R00189, EC 6.3.1.5). Catalysed by NAD+ synthase: nadE (FNV33_07495).
- Nicotinate D-ribonucleotide <=> Nicotinate. Nicotinate D-ribonucleotide + Diphosphate + ADP + Orthophosphate <=> Nicotinate + 5-Phospho-alpha-D-ribose 1-diphosphate + ATP + H2O + H+ (R01724, EC 6.3.4.21). Catalysed by nicotinate phosphoribosyltransferase: FNV33_07500.
- Nicotinate D-ribonucleotide => Nicotinate D-ribonucleoside. Nicotinate D-ribonucleotide + H2O <=> Nicotinate D-ribonucleoside + Orthophosphate (R03346, EC 3.1.3.5). Catalysed by 5'-nucleotidase / UDP-sugar diphosphatase: FNV33_00950.
- Nicotinate D-ribonucleoside <=> Nicotinate. Nicotinate D-ribonucleoside + Orthophosphate <=> Nicotinate + alpha-D-Ribose 1-phosphate + H+ (R02295, EC 2.4.2.1). Catalysed by purine-nucleoside phosphorylase: deoD (FNV33_05160).
- Nicotinamide D-ribonucleotide <=> NAD+. ATP + Nicotinamide D-ribonucleotide <=> Diphosphate + NAD+ (R00137, EC 2.7.7.18). Catalysed by nicotinate-nucleotide adenylyltransferase: FNV33_06425.
- NAD+ => NADP+. ATP + NAD+ <=> ADP + NADP+ (R00104, EC 2.7.1.23). Catalysed by NAD+ kinase: FNV33_07175.
- NAD+ => Nicotinamide. NAD+ + Histone N6-acetyl-L-lysine + H2O <=> Nicotinamide + Histone-L-lysine + O-Acetyl-ADP-ribose + H+ (R10633, EC 2.3.1.286). Catalysed by NAD-dependent protein deacetylase/lipoamidase: FNV33_04445, FNV33_07465.
- NAD+ => Nicotinamide. NAD+ + Protein N6-acetyl-L-lysine + H2O <=> Nicotinamide + Protein lysine + O-Acetyl-ADP-ribose + H+ (R10634, EC 2.3.1.286). Catalysed by NAD-dependent protein deacetylase/lipoamidase: FNV33_04445, FNV33_07465.
- Nicotinamide D-ribonucleotide => Nicotinamide-beta-riboside. Nicotinamide D-ribonucleotide + H2O <=> Nicotinamide-beta-riboside + Orthophosphate (R02323, EC 3.1.3.5). Catalysed by 5'-nucleotidase / UDP-sugar diphosphatase: FNV33_00950.
- Nicotinamide-beta-riboside <=> Nicotinamide. Nicotinamide-beta-riboside + Orthophosphate <=> Nicotinamide + alpha-D-Ribose 1-phosphate (R02294, EC 2.4.2.1). Catalysed by purine-nucleoside phosphorylase: deoD.

This pathway is Nicotinate and nicotinamide metabolism - Dolosigranulum pigrum.
KEGG pathway dpm00760
Class: Metabolism > Metabolism of cofactors and vitamins
